Organism: Sphingobacterium cellulitidis. Proteins placed by automatic annotation (unreviewed entries).

Sub-pathway: (R)-pantoate from 3-methyl-2-oxobutanoate
Step 1 of 2: 3-methyl-2-oxobutanoate hydroxymethyltransferase (EC 2.1.2.11). Genes: panB (GCM10011516_29470, A0A8H9G0U3)
  (6R)-5,10-methylene-5,6,7,8-tetrahydrofolate + 3-methyl-2-oxobutanoate + H2O = 2-dehydropantoate + (6S)-5,6,7,8-tetrahydrofolate [RHEA:11824]

Sub-pathway: beta-alanine from L-aspartate
Step 1 of 1: aspartate 1-decarboxylase (EC 4.1.1.11). Genes: panD (GCM10011516_00570, A0A8H9FWT6), panD (GCM10011516_36830, A0A8H9G585)
  L-aspartate + H(+) = beta-alanine + CO2 [RHEA:19497]

Sub-pathway: (R)-pantothenate from (R)-pantoate and beta-alanine
Step 1 of 1: pantoate--beta-alanine ligase (AMP-forming) (EC 6.3.2.1). Genes: panC (GCM10011516_00560, A0A8H9FZ42)
  (R)-pantoate + beta-alanine + ATP = (R)-pantothenate + AMP + diphosphate + H(+) [RHEA:10912]

Pathway: (R)-pantothenate biosynthesis (cofactor biosynthesis) in Sphingobacterium cellulitidis.
